EMBL GEMs Hydrogenobacter thermophilus TK 6, a genome-scale metabolic model of Hydrogenobacter thermophilus TK 6: subsystems with one or two reactions
The model file names no subsystems; reactions are grouped by the subsystem or pathway that their identifiers have in BiGG, VMH, KEGG or MetaCyc, so a group may be only a fragment of its pathway.

Aminosugars metabolism
1. Phosphoacetylglucosamine mutase (ACGAMPM), EC 5.4.2.3
   N-Acetyl-D-glucosamine 6-phosphate ⇌ N-Acetyl-D-glucosamine 1-phosphate  (cytosol)

Vitamins & Cofactor Biosynthesis
1. [acyl-carrier-protein] phosphodiesterase (ACPpds), EC 3.1.4.14
   Acyl carrier protein + H2O → Apoprotein + H+ + Pantetheine 4'-phosphate  (cytosol)
   Genes: WP_012964383.1

Propanoate metabolism
1. Acetyl-CoA synthase (propionate) (ACS2), EC 6.2.1.17
   ATP + CoA + Propionate (n-C3:0) → AMP + Propanoyl-CoA + Diphosphate  (cytosol)
   Genes: WP_012962727.1

Pyruvate Met
1. Acylphosphatase (2) (ACYP_2), EC 3.6.1.7
   Acetyl phosphate + H2O → Acetate + H+ + Phosphate  (cytosol)
   Genes: WP_012963869.1

Nucleotide Metabolism
1. Adenylate kinase (Inorganic triphosphate) (ADK2), EC 2.7.4.3
   AMP + Inorganic triphosphate ⇌ ADP + Diphosphate  (cytosol)
   Genes: WP_012963365.1
2. CTP synthase  NH3 (CTPS1), EC 6.3.4.2
   ATP + Ammonium + UTP → ADP + CTP + 2 H+ + Phosphate  (cytosol)
   Genes: WP_012964085.1

Nucleotides
1. Adenylate kinase (d form) (ADKd)
   DAMP + DATP ⇌ 2 DADP  (cytosol)
   Genes: WP_012963365.1
2. Sulfate adenylyltransferase (SADT), EC 2.7.7.4
   ATP + H+ + Sulfate → Adenosine 5'-phosphosulfate + Diphosphate  (cytosol)
   Genes: WP_012963094.1

Thiamine metabolism
1. 4 amino 5 hydroxymethyl 2 methylpyrimidine synthetase (AHMMPS)
   5-amino-1-(5-phospho-D-ribosyl)imidazole + 2 H+ → 4-Amino-5-hydroxymethyl-2-methylpyrimidine + Glycolaldehyde + Phosphate  (cytosol)
   Genes: WP_012962849.1
2. Thiaminase (TMN), EC 3.5.99.2
   H2O + Thiamin → 4-Amino-5-hydroxymethyl-2-methylpyrimidine + 4-Methyl-5-(2-hydroxyethyl)-thiazole + H+  (cytosol)

Coenzymes and prosthetic groups
1. 4 amino 5 hydroxymethyl 2 methylpyrimidine synthetase (AHMMPS_1)
   5-amino-1-(5-phospho-D-ribosyl)imidazole + H2O → 4-Amino-5-hydroxymethyl-2-methylpyrimidine + Glycolaldehyde + 0.5 O2 + Phosphate  (cytosol)
   Genes: WP_012962849.1
2. Biotin synthase (BTS_1), EC 2.8.1.6
   Dethiobiotin + 2 Sulfur → Biotin + H+ + Hydrogen sulfide  (cytosol)
   Genes: WP_012963905.1

Purine metabolism (De novo)
1. Phosphoribosylaminoimidazole carboxylase  ATP dependent (AIRC1)
   5-amino-1-(5-phospho-D-ribosyl)imidazole + ATP + CO2 + H2O → 5-amino-1-(5-phospho-D-ribosyl)imidazole-4-carboxylate + ADP + 2 H+ + Phosphate  (cytosol)
   Genes: WP_012962703.1 and WP_012964051.1

IMP Biosynthesis
1. Phosphoribosylaminoimidazole carboxylase (AIRCr), EC 4.1.1.21
   5-amino-1-(5-phospho-D-ribosyl)imidazole + CO2 ⇌ 5-amino-1-(5-phospho-D-ribosyl)imidazole-4-carboxylate + H+  (cytosol)
   Genes: WP_012962703.1 and WP_012964051.1

Glycerolipid metabolism
1. Alcohol dehydrogenase  glycerol  NADP (ALCD19y), EC 1.1.1.72
   D-Glyceraldehyde + H+ + NADPH → Glycerol + NADP+  (cytosol)
   Genes: WP_012963698.1 or WP_012963743.1
2. D-Glyceraldehyde dehydrogenase (GLYALDDr), EC 1.2.1.3
   D-Glyceraldehyde + H2O + NAD+ → (R)-Glycerate + 2 H+ + NADH  (cytosol)
   Genes: WP_012963433.1

Redox Metabolism
1. Aldehyde dehydrogenase  formaldehyde  NAD (ALDD1), EC 1.2.1.46
   Formaldehyde + H2O + NAD+ → Formate + 2 H+ + NADH  (cytosol)
   Genes: WP_012963433.1

Carbohydrates and related molecules
1. Aldehyde dehydrogenase  propanal  NAD (ALDD3)
   H2O + NAD+ + Propanal → 2 H+ + NADH + Propionate (n-C3:0)  (cytosol)
   Genes: WP_012963433.1
2. Methyl cis aconitase (MCA)
   2-Methylcitrate ⇌ Methylisocitrate  (cytosol)

Aromatic Compound degradation
1. Benzaldehyde dehydrogenase (BZDH), EC 1.2.1.29
   H2O + NAD+ + Benzaldehyde → 2 H+ + NADH + Benzoate  (cytosol)
   Genes: WP_012963433.1
2. VNDH 2 (VNDH_2), EC 1.2.1.64
   H2O + NAD+ + 4-Hydroxybenzaldehyde → 4-Hydroxybenzoate + 2 H+ + NADH  (cytosol)
   Genes: WP_012963433.1

Putative Transporters
1. Cyanate transport via proton symport (CYNTt2)
   Cyanate [extracellular space] + H+ [extracellular space] → Cyanate [cytosol] + H+ [cytosol]

Membrane bioenergetics
1. Menauinol oxidase  72 protons (CYTB_B3)
   4 H+ [cytosol] + 0.5 O2 [cytosol] + Menaquinol 7 [cytosol] → H2O [cytosol] + 4 H+ [extracellular space] + Menaquinone 7 [cytosol]
2. NADH dehydrogenase  Menaquinone 7  no proton (NADH4)
   H+ + NADH + Menaquinone 7 → NAD+ + Menaquinol 7  (cytosol)
   Genes: WP_012963971.1

Pyrimidine metabolism
1. DCTP deaminase (DCTPD2), EC 3.5.4.13
   CTP + H+ + H2O → Ammonium + UTP  (cytosol)
   Genes: WP_012963598.1
2. Thymidylate synthase (FAD dependent) (TMDS3), EC 2.1.1.148
   DUMP + H+ + 5,10-Methylenetetrahydrofolate + NADPH → DTMP + NADP+ + 5,6,7,8-Tetrahydrofolate  (cytosol)
   Genes: WP_012964000.1

Folate biosynthesis
1. Dihydroneopterin aldolase (DHNPA_1)
   Dihydroneopterin → Glycolaldehyde + 2 Amino 4 hydroxy 6 hydroxymethyl 7 8 dihydropteridine  (cytosol)
   Genes: WP_012963790.1

Riboflavin metabolism
1. GTP cyclohydrolase II (GTPCII)
   GTP + 3 H2O → Formate + 2 H+ + Diphosphate + 2 5 Diamino 6 hydroxy 4 5 phosphoribosylamino pyrimidine  (cytosol)
   Genes: WP_012963721.1
2. Diaminohydroxyphosphoribosylaminopyrimidine deaminase (DHPPDA)
   H+ + H2O + 2 5 Diamino 6 hydroxy 4 5 phosphoribosylamino pyrimidine → 5-Amino-6-(5'-phosphoribosylamino)uracil + Ammonium  (cytosol)
   Genes: WP_012963618.1

Polyprenyl Metabolism
1. Decaprenyl synthase (DPPS), EC 2.5.1.91
   Farnesyl diphosphate + 7 Isopentenyl diphosphate → 7 Diphosphate + All trans Decaprenyl diphosphate  (cytosol)
   Genes: WP_012964420.1
2. Undecaprenyl-diphosphate synthase (UDPDPS)
   Isopentenyl diphosphate + All trans Decaprenyl diphosphate → Diphosphate + Undecaprenyl diphosphate  (cytosol)
   Genes: WP_012964420.1

Fructose and mannose metabolism
1. D Fructose 1 phosphate D glyceraldehyde 3 phosphate lyase (FBA2), EC 4.1.2.13
   D-Fructose 1-phosphate ⇌ Dihydroxyacetone phosphate + D-Glyceraldehyde  (cytosol)
   Genes: WP_012962660.1

Methane metabolism
1. Formate dehydrogenase (FDH), EC 1.2.1.2
   Formate + NAD+ → CO2 + NADH  (cytosol)
   Genes: (WP_012963569.1 and WP_012963570.1 and WP_012963572.1) or (WP_012964307.1 and WP_012964308.1 and WP_012964309.1 and WP_012964310.1)

Photosynthesis
1. Ferredoxin---NADP+ reductase (FNOR), EC 1.18.1.2
   H+ + NADP+ + 2 Reduced ferredoxin ⇌ NADPH + 2 Oxidized ferredoxin  (cytosol)

Respiratory chain
1. FRDO, EC 1.18.1.2
   NADP+ + Reduced ferredoxin ⇌ H+ + NADPH + Oxidized ferredoxin  (cytosol)

Glycine, serine and threonine metabolism
1. Glycine-cleavage complex (GCCa), EC 1.4.4.2
   Glycine + H+ + Lipoylprotein → CO2 + S Aminomethyldihydrolipoylprotein  (cytosol)
2. Dihydrolipoamide dehydrogenase (LPD5)
   NAD+ + Dihydrolipoyl carrier protein LarG → H+ + NADH + Lipoyl carrier protein LarG  (cytosol)
   Genes: WP_012963843.1 and WP_012964164.1

One carbon pool by folate
1. Glycine cleavage complex (GCCb), EC 2.1.2.10
   5,6,7,8-Tetrahydrofolate + S Aminomethyldihydrolipoylprotein → 5,10-Methylenetetrahydrofolate + Ammonium + Dihydrolipolprotein  (cytosol)
   Genes: WP_012963253.1 or (WP_012963253.1 and WP_012964164.1)

Glutamate metabolism
1. Glutamine synthetase (GLNS), EC 6.3.1.2
   ATP + L-Glutamate + Ammonium → ADP + L-Glutamine + H+ + Phosphate  (cytosol)
   Genes: WP_012964213.1
2. Glutaminase (GLUN), EC 6.3.5.5
   L-Glutamine + H2O → L-Glutamate + Ammonium  (cytosol)
   Genes: WP_012963012.1

Glyoxylate and dicarboxylate metabolism
1. Glycolate oxidase (GLYCTO1), EC 1.1.3.15
   Glycolate + O2 → Glyoxylate + Hydrogen peroxide  (cytosol)
   Genes: WP_012963713.1
2. Glyoxylate oxidase (GLXO1)
   Glyoxylate + H2O + NAD+ → 2 H+ + NADH + Oxalate  (cytosol)
   Genes: WP_012963433.1

Glyoxylate Metabolism
1. Glycerate kinase (GLYCK), EC 2.7.1.31
   ATP + (R)-Glycerate → 3-Phospho-D-glycerate + ADP + H+  (cytosol)
2. Glycolate dehydrogenase (NAD) (GLYCLTDx), EC 1.1.1.79
   Glyoxylate + H+ + NADH → Glycolate + NAD+  (cytosol)
   Genes: WP_012963115.1

Calvin cycle/Pentose phosphate pathway
1. Glyoxalase I; Ni-dependent (GLYOX_1), EC 4.4.1.5
   (R)-S-Lactoylglutathione ⇌ Reduced glutathione + Methylglyoxal  (cytosol)

Butanoate metabolism
1. HCO3 equilibration reaction (HCO3E), EC 4.2.1.1
   CO2 + H2O ⇌ H+ + Bicarbonate  (cytosol)
   Genes: none (spontaneous)

ICIT transport
1. Isocitrate transport inout via proton symport (ICITt2)
   H+ [extracellular space] + Isocitrate [extracellular space] ⇌ H+ [cytosol] + Isocitrate [cytosol]

Anaplerotic Pathway
1. Lactate dehydrogenase (LACD)
   Menaquinol 8 + 2 Pyruvate + Dihydrolipoyl carrier protein LarG ⇌ 2 D-Lactate + Menaquinone 8 + Lipoyl carrier protein LarG  (cytosol)
   Genes: WP_012963604.1 and WP_012963713.1 and WP_012964164.1

Starch and sucrose metabolism
1. Alpha glucosidase (MALT), EC 3.2.1.20
   H2O + Maltose → 2 D-Glucose  (cytosol)
   Genes: WP_012962925.1

Inositol phosphate metabolism
1. Myo Inositol 1 phosphate synthase (MI1PS), EC 5.5.1.4
   D-Glucose 6-phosphate → 1D-myo-Inositol 1-phosphate  (cytosol)
   Genes: WP_012964162.1

1 2 Propanediol Catabolism
1. Methylmalonate-semialdehyde dehydrogenase (propanol) (MMSAD2), EC 1.2.1.87
   CoA + NAD+ + Propanal ⇌ H+ + NADH + Propanoyl-CoA  (cytosol)

Nicotinate and nicotinamide metabolism
1. NAPRTase (NAPRT), EC 2.4.2.11
   H+ + Nicotinate + 5-Phospho-alpha-D-ribose 1-diphosphate → Nicotinate D-ribonucleotide + Diphosphate  (cytosol)
   Genes: WP_012963923.1

Purine metabolism
1. Nucleoside diphosphate kinase  ATPIDP (NDPK9), EC 2.7.4.6
   ATP + IDP → ADP + ITP  (cytosol)
   Genes: WP_012962716.1

Other
1. Ammomnium proton dissociation (NH3c)
   H+ + Ammonia ⇌ Ammonium  (cytosol)
   Genes: none (spontaneous)

Biomass and maintenance functions
1. Nucleoside-triphosphatase (ATP) (NTP1), EC 3.6.4.9
   ATP + H2O → ADP + H+ + Phosphate  (cytosol)
   Genes: WP_012963463.1 or WP_012963685.1 or WP_012964527.1
2. ATP maintenance requirement (ATPM), EC 3.6.1.15, 3.6.1.3, 3.6.1.5
   ATP + H2O → ADP + H+ + Phosphate  (cytosol)
   Genes: none (spontaneous)

Nitrite metabolism
1. NTRARz
   Nitrate + Reduced thioredoxin → H2O + Nitrite + Oxidized thioredoxin  (cytosol)
   Genes: WP_012964469.1

Aromatic Acid Breakdown
1. Phenylacetic acid transport via outer membrane porin (PACt1)
   Phenylacetic acid [extracellular space] ⇌ Phenylacetic acid [periplasm]

Gluconeogenesis
1. Pyruvate dehydrogenase (lipoamide) (PDHa), EC 1.2.4.1
   H+ + Pyruvate + Lipoamide → CO2 + S-Acetyldihydrolipoamide  (cytosol)
   Genes: WP_012964124.1
2. Pyruvate dehydrogenase (dihydrolipoamide) reversible (PDHbr), EC 2.3.1.12
   CoA + S-Acetyldihydrolipoamide ⇌ Acetyl-CoA + Dihydrolipoamide  (cytosol)
   Genes: WP_012964125.1

Anaplerotic Reactions
1. Inorganic diphosphatase (PPA), EC 3.6.1.1
   H2O + Diphosphate → H+ + 2 Phosphate  (cytosol)
   Genes: WP_012963426.1 or WP_012963466.1 or WP_012964241.1 or WP_012964409.1
2. Inorganic triphosphatase (PPA2), EC 3.6.1.25
   H2O + Inorganic triphosphate → H+ + Phosphate + Diphosphate  (cytosol)
   Genes: WP_012963426.1 or WP_012964409.1

Nucleotides and nucleic acids
1. Phosphoribosylformylglycinamidine synthase (PRFGS_1), EC 6.3.5.3
   ATP + N2-Formyl-N1-(5-phospho-D-ribosyl)glycinamide + L-Glutamine + H2O → ADP + 2-(Formamido)-N1-(5-phospho-D-ribosyl)acetamidine + L-Glutamate + 2 H+ + Phosphate  (cytosol)
   Genes: WP_012963081.1 and WP_012963082.1 and WP_012963427.1
2. Phosphoribosylaminoimidazole synthetase (PRAIS_1), EC 6.3.3.1
   ATP + 2-(Formamido)-N1-(5-phospho-D-ribosyl)acetamidine → ADP + 5-amino-1-(5-phospho-D-ribosyl)imidazole + H+ + Phosphate  (cytosol)
   Genes: WP_012963799.1

Glycogen and sucrose metabolism
1. Sucrose phosphate synthase (SPS), EC 2.4.1.14
   D-Fructose 6-phosphate + UDPglucose → H+ + Sucrose 6-phosphate + UDP  (cytosol)
   Genes: WP_012963688.1

Alanine, aspartate and glutamate metabolism
1. Serine-pyruvate aminotransferase (SPTc), EC 2.6.1.51
   Pyruvate + L-Serine ⇌ L-Alanine + Hydroxypyruvate  (cytosol)
   Genes: WP_012962754.1

Oxidoreduction of electron transfer metabolites
1. Succinyl-coA reductase (NADPH) (SSCOARy), EC 1.2.1.76
   H+ + NADPH + Succinyl-CoA ⇌ CoA + NADP+ + Succinic semialdehyde  (cytosol)
   Genes: WP_012963433.1

Cofactor and Prosthetic Group Metabolism
1. Hydrogen peroxide reductase (thioredoxin) (THIORDXi), EC 1.11.1.16
   Hydrogen peroxide + Reduced thioredoxin → 2 H2O + Oxidized thioredoxin  (cytosol)
   Genes: (WP_012962875.1 and WP_012964300.1) or (WP_012963515.1 and WP_012964300.1)

Aminosugar metabolism
1. UDP-N-acetyl-D-glucosamine 2-epimerase (Hydrolysis) (UAG2EMA), EC 5.1.3.7
   H2O + UDP-N-acetyl-D-glucosamine → N-Acetyl-D-mannosamine + H+ + UDP  (cytosol)
   Genes: WP_012962916.1